Hexose metabolism in Tinamus guttatus

Class: Carbohydrate metabolism. Proteins placed by automatic annotation (unreviewed entries).

Member: aldose 1-epimerase (EC 5.1.3.3). Genes: N309_02001 (A0A099Z979)
  alpha-D-glucose = beta-D-glucose [RHEA:10264]
  alpha-D-galactose = beta-D-galactose [RHEA:28675]
Member: hexokinase (EC 2.7.1.1); glucokinase (EC 2.7.1.2). Genes: N309_09285 (A0A099YVK3), N309_04663 (A0A099Z1X4), N309_15546 (A0A099ZQ82)
  D-glucose + ATP = D-glucose 6-phosphate + ADP + H(+) [RHEA:17825]
  a D-hexose + ATP = a D-hexose 6-phosphate + ADP + H(+) [RHEA:22740]
  D-fructose + ATP = D-fructose 6-phosphate + ADP + H(+) [RHEA:16125]
